Amino acid metabolism > degradation > arginine > urease accessory protein activities > urease accessory protein (ureG)
Brachypodium distachyon, MapMan bin assignment (PLAZA 5.0)

Identifier: 4.2.1.3.3
Parent bin: Amino acid metabolism > degradation > arginine > urease accessory protein activities

Genes assigned to this bin (1):
- LOC100845792 (urease accessory protein G)
